NAD(+) biosynthesis in Larkinella arboricola

Class: Cofactor biosynthesis. Proteins placed by automatic annotation (unreviewed entries).

Sub-pathway: iminoaspartate from L-aspartate (oxidase route)
Step 1 of 1: L-aspartate oxidase (EC 1.4.3.16). Genes: LX87_00340 (A0A327X547)
  L-aspartate + O2 = iminosuccinate + H2O2 [RHEA:25876]

Sub-pathway: nicotinate D-ribonucleotide from nicotinate
Step 1 of 1: nicotinate phosphoribosyltransferase (EC 6.3.4.21). Genes: LX87_03586 (A0A327WUV3)
  5-phospho-alpha-D-ribose 1-diphosphate + nicotinate + ATP + H2O = nicotinate beta-D-ribonucleotide + ADP + phosphate + diphosphate [RHEA:36163]

Sub-pathway: quinolinate from L-kynurenine
Step 2 of 3: kynureninase (EC 3.7.1.3). Genes: kynU (LX87_01607, A0A327X0C7)
  L-kynurenine + H2O = anthranilate + L-alanine + H(+) [RHEA:16813]
  3-hydroxy-L-kynurenine + H2O = 3-hydroxyanthranilate + L-alanine + H(+) [RHEA:25143]

Sub-pathway: quinolinate from iminoaspartate
Step 1 of 1: quinolinate synthase (EC 2.5.1.72). Genes: nadA (LX87_00342, A0A327X985)
  iminosuccinate + dihydroxyacetone phosphate = quinolinate + phosphate + 2 H2O + H(+) [RHEA:25888]

Sub-pathway: nicotinate D-ribonucleotide from quinolinate
Step 1 of 1: nicotinate-nucleotide diphosphorylase (carboxylating) (EC 2.4.2.19). Genes: LX87_00343 (A0A327X8L5)
  nicotinate beta-D-ribonucleotide + CO2 + diphosphate = quinolinate + 5-phospho-alpha-D-ribose 1-diphosphate + 2 H(+) [RHEA:12733]

Sub-pathway: deamido-NAD(+) from nicotinate D-ribonucleotide
Step 1 of 1: nicotinate-nucleotide adenylyltransferase (EC 2.7.7.18). Genes: nadD (LX87_02752, A0A327WYL8)
  nicotinate beta-D-ribonucleotide + ATP + H(+) = deamido-NAD(+) + diphosphate [RHEA:22860]

Sub-pathway: NAD(+) from deamido-NAD(+) (L-Gln route)
Step 1 of 1: NAD(+) synthase (glutamine-hydrolyzing) (EC 6.3.5.1). Genes: nadE (LX87_03585, A0A327WVX2)
  deamido-NAD(+) + L-glutamine + ATP + H2O = L-glutamate + AMP + diphosphate + NAD(+) + H(+) [RHEA:24384]
